# Parkinson disease - Pteronotus mesoamericanus (Parnell's mustached bat)
KEGG pathway ppam05012
Organism: Pteronotus mesoamericanus (Parnell's mustached bat) (Eukaryotes > Animals > Mammals > Chiroptera)
Genes are placed on KEGG's reference pathway by orthology. The organism may not use every step.
Class: Human Diseases > Neurodegenerative disease

Parkinson disease (PD) is a progressive neurodegenerative movement disorder that results primarily from the death of dopaminergic (DA) neurons in the substantia nigra pars compacta (SNc). Both environmental factors and mutations in familial PD-linked genes such as SNCA, Parkin, DJ-1, PINK1 and LRRK2 are associated with PD pathogenesis. These pathogenic mutations and environmental factors are known to cause disease due to oxidative stress, intracellular Ca2+ homeostasis impairment, mitochondrial dysfunctions and altered protein handling compromising key roles of DA neuronal function and survival. The demise of DA neurons located in the SNc leads to a drop in the dopaminergic input to the striatum, which is hypothesized to impede movement by inducing hypo and hyper activity in striatal spiny projection neurons (SPNs) of the direct (dSPNs) and indirect (iSPNs) pathways in the basal ganglia, respectively.

Interactions and regulation (reference wiring, genes placed by orthology)
* UBA1/UBA7 binds UBA52 group (UBA52, RPS27A, UBB, UBC, 129064336 [RP-L40e], 129071299 [RP-L40e], 129075535 [RP-L40e], 129076160 [RP-L40e], 129076768 [RP-L40e], 129084707 [RP-L40e], 129088062 [RP-L40e], 129066831 [RP-S27Ae], 129067544 [RP-S27Ae], 129069454 [RP-S27Ae], 129088211 [RP-S27Ae]).
* PRKN has lost its interaction with UBE2L3 group (UBE2L3, UBE2L6, 129065346 [UBE2L3], 129073953 [UBE2L3], 129078846 [UBE2L3], 129079903 [UBE2L3]), the complex of PSMA6 group (PSMA6, PSMA2, PSMA4, PSMA7, PSMA8, PSMA5, PSMA1, PSMA3, PSMB6, PSMB7, PSMB3, PSMB2, PSMB5, PSMB1, PSMB4) + PSMC2 group (PSMC2, PSMC1, PSMC4, PSMC6, PSMC3, PSMC5, PSMD2, PSMD1, PSMD3, PSMD9, PSMD12, PSMD11, PSMD6, PSMD7, PSMD13, PSMD4, PSMD14, PSMD8, ADRM1, SEM1, 129079112 [PSMC2], 129075104 [PSMC1], 129074425 [PSMD4], 129075451 [PSMD8]), SNCA, GPR37, SEPTIN5 and SNCAIP.
* UBE2L3 group binds UBA52 group.
* UBA52 group binds UBA52 group.
* SNCA inhibits the complex of PSMA6 group + PSMC2 group.
* SNCA inhibits HSPA5.
* HSPA5 inhibits ATF6, ERN1 and EIF2AK3.
* ATF6 induces expression of DDIT3.
* EIF2AK3 activates EIF2S1.
* EIF2S1 activates ATF4.
* ATF4 induces expression of DDIT3.
* ERN1 activates XBP1.
* Adenosine activates ADORA2A.
* ADORA2A activates GNAL/GNAS/129070597 [GNAS].
* GNAL/GNAS/129070597 [GNAS] activates ADCY5.
* ADCY5 activates 3',5'-Cyclic AMP.
* 3',5'-Cyclic AMP activates PRKACA/PRKACB.
* Calcium cation activates CALML4 group (CALML4, CALM2, CALM1, CALML6, CALM3, CALML3, 129084580 [CALM], 129086576 [CALM]).
* CALML4 group activates CAMK2D group (CAMK2D, CAMK2A, CAMK2B, CAMK2G).
* CAMK2D group activates MAPT by phosphorylation.
* PRKN activates PLCG1.
* PLCG1 activates D-myo-Inositol 1,4,5-trisphosphate and Diacylglycerol.
* D-myo-Inositol 1,4,5-trisphosphate activates ITPR1/ITPR2/ITPR3.
* ITPR1/ITPR2/ITPR3 activates Calcium cation.
* PRKN has lost its interaction with MAOB/MAOA/129076037 [MAO].
* SNCA has lost its interaction with TH.
* Dopamine has lost its interaction with DRD2 and DRD1.
* DRD2 has lost its interaction with GNAI1/GNAI3/GNAI2.
* GNAI1/GNAI3/GNAI2 has lost its interaction with ADCY5.
* DRD1 has lost its interaction with GNAL/GNAS/129070597 [GNAS].
* GNAL/GNAS/129070597 [GNAS] has lost its interaction with ADCY5.
* ADCY5 has lost its interaction with 3',5'-Cyclic AMP.
* 3',5'-Cyclic AMP has lost its interaction with PRKACA/PRKACB.
* SNCA inhibits SLC18A1/SLC18A2.
* Rotenone inhibits NDUFV1 group (NDUFV1, NDUFV2, NDUFV3, NDUFA1, NDUFA2, NDUFA3, COXFA4, COXFA4L2, NDUFA5, NDUFA6, NDUFA7, NDUFA8, NDUFA9, NDUFA10, NDUFAB1, NDUFA11, NDUFA12, NDUFA13, NDUFB1, NDUFB2, NDUFB3, NDUFB4, NDUFB5, NDUFB6, NDUFB7, NDUFB8, NDUFB9, NDUFB10, NDUFB11, NDUFS1, NDUFS2, NDUFS3, NDUFS4, NDUFS5, NDUFS6, NDUFS7, NDUFS8, NDUFC1, NDUFC2, 129073794 [NDUFA3], 129062810 [NDUFA4], 129062895 [NDUFA4], 129075999 [NDUFA7], 129062202 [NDUFB3], 129080483 [NDUFB4], 129073965 [NDUFB6], 129063038 [NDUFB11]).
* Manganese inhibits SDHA group (SDHA, SDHB, SDHC, SDHD).
* 1-Methyl-4-phenylpyridinium inhibits NDUFV1 group.
* PINK1 inhibits NDUFV1 group.
* SNCA inhibits NDUFV1 group.
* Calcium cation activates VDAC1 group (VDAC1, SLC25A31, SLC25A4, SLC25A5, SLC25A6, PPIF, VDAC2, VDAC3, 129062855 [SLC25A4S], 129064550 [SLC25A4S], 129069951 [SLC25A4S], 129083503 [SLC25A4S], 129085704 [SLC25A4S], 129067084 [VDAC2], 129071050 [VDAC2], 129075491 [VDAC3], 129075707 [VDAC3]).
* VDAC1 group activates 129062822 [CYC] group (129062822 [CYC], 129082218 [CYC], 129083450 [CYC], 129084433 [CYC]).
* 129062822 [CYC] group activates CASP9.
* CASP9 activates CASP3.
* TRAP1 inhibits 129062822 [CYC] group.
* PINK1 has lost its interaction with HTRA2.
* HTRA2 inhibits 129062822 [CYC] group.
* APAF1 activates CASP9.
* Maneb inhibits 129068180 [UQCRFS1] group (129068180 [UQCRFS1], 129084412 [CYC1], 129087602 [QCR1], 129076751 [QCR2], 129078685 [QCR2], 129069416 [QCR6], 129063220 [QCR7], 129084220 [QCR7], 129066439 [QCR8], 129087380 [QCR9], 129081642 [QCR10]).
* PINK1 has lost its interaction with PRKN.
* PRKN has lost its interaction with MFN1/MFN2.
* PARK7 has lost its interaction with BCL2L1.
* BCL2L1 has lost its interaction with BAX.
* BAX activates 129062822 [CYC] group.
* PRKN has lost its interaction with BAX.
* SNCA inhibits KIF5C group (KIF5C, KIF5A, KIF5B, KLC1, KLC4, KLC2, KLC3).
* TUBA8 group (TUBA8, TUBA1C, TUBAL3, 129073196 [TUBA], 129080325 [TUBA], 129080327 [TUBA], 129080851 [TUBA], 129084870 [TUBA], 129084873 [TUBA], 129086316 [TUBA], 129086325 [TUBA]) binds TUBB4A group (TUBB4A, TUBB, TUBB3, TUBB1, TUBB4B, TUBB6, 129085542 [TUBB], 129085543 [TUBB]).
* Reactive oxygen species inhibits KEAP1 and TXN2/TXN.
* TXN2/TXN inhibits the complex of DAXX + MAP3K5.
* The complex of DAXX + MAP3K5 activates MAPK9/MAPK8/MAPK10.
* KEAP1 inhibits NFE2L2.
* NFE2L2 induces expression of TXN2/TXN.
* DAXX has lost its interaction with PARK7 and TP53.
* PARK7 has lost its interaction with the complex of DAXX + MAP3K5, NFE2L2 and TP53.
* TP53 induces expression of DUSP1.

Genes
* SDHA (129074559): succinate dehydrogenase [ubiquinone] flavoprotein subunit, mitochondrial isoform X1 [K00234; EC 1.3.5.1]
* SDHB (129075622): succinate dehydrogenase [ubiquinone] iron-sulfur subunit, mitochondrial [K00235; EC 1.3.5.1]
* SDHC (129082086): succinate dehydrogenase cytochrome b560 subunit, mitochondrial [K00236]
* SDHD (129085977): succinate dehydrogenase [ubiquinone] cytochrome b small subunit, mitochondrial [K00237]
* MAOB (129065254): amine oxidase [flavin-containing] B [K00274; EC 1.4.3.4]
* MAOA (129065255): amine oxidase [flavin-containing] A isoform X1 [K00274; EC 1.4.3.4]
* 129076037: monoamine oxidase [K00274; EC 1.4.3.4]
* 129068180: ubiquinol-cytochrome c reductase iron-sulfur subunit [K00411; EC 7.1.1.8]
* 129084412: ubiquinol-cytochrome c reductase cytochrome c1 subunit [K00413]
* 129087602: cytochrome b-c1 complex subunit 1, mitochondrial [K00414]
* 129076751: cytochrome b-c1 complex subunit 2, mitochondrial [K00415]
* 129078685: LOW QUALITY PROTEIN: cytochrome b-c1 complex subunit 2, mitochondrial-like [K00415]
* 129069416: ubiquinol-cytochrome c reductase subunit 6 [K00416]
* 129063220: ubiquinol-cytochrome c reductase subunit 7 [K00417]
* 129084220: ubiquinol-cytochrome c reductase subunit 7 [K00417]
* 129066439: ubiquinol-cytochrome c reductase subunit 8 [K00418]
* 129087380: ubiquinol-cytochrome c reductase subunit 9 [K00419]
* 129081642: ubiquinol-cytochrome c reductase subunit 10 [K00420]
* TH (129068492): tyrosine 3-monooxygenase [K00501; EC 1.14.16.2]
* PLCG1 (129070698): 1-phosphatidylinositol 4,5-bisphosphate phosphodiesterase gamma-1 [K01116; EC 3.1.4.11]
* APAF1 (129071395): apoptotic protease-activating factor 1 [K02084]
* ATP5PB (129063885): ATP synthase F(0) complex subunit B1, mitochondrial [K02127]
* ATP5MC3 (129061960): ATP synthase F(0) complex subunit C3, mitochondrial [K02128]
* ATP5MC1 (129080120): ATP synthase F(0) complex subunit C1, mitochondrial [K02128]
* ATP5MC2 (129084810): ATP synthase F(0) complex subunit C2, mitochondrial [K02128]
* 129088538: F-type H+-transporting ATPase subunit c [K02128]
* ATP5PF (129075499): ATP synthase-coupling factor 6, mitochondrial [K02131]
* 129069924: F-type H+-transporting ATPase subunit alpha [K02132]
* ATP5F1A (129078697): ATP synthase subunit alpha, mitochondrial [K02132]
* ATP5F1B (129075788): ATP synthase subunit beta, mitochondrial [K02133; EC 7.1.2.2]
* 129073752: F-type H+-transporting ATPase subunit delta [K02134]
* 129073755: F-type H+-transporting ATPase subunit delta [K02134]
* 129080666: F-type H+-transporting ATPase subunit gamma [K02136]
* ATP5F1C (129087071): ATP synthase subunit gamma, mitochondrial isoform X1 [K02136]
* ATP5PO (129074314): ATP synthase subunit O, mitochondrial [K02137]
* 129083505: F-type H+-transporting ATPase subunit d [K02138]
* ATP5PD (129086489): ATP synthase subunit d, mitochondrial [K02138]
* BAX (129082924): apoptosis regulator BAX [K02159]
* CALML4 (129063259): calmodulin-like protein 4 isoform X1 [K02183]
* CALM2 (129065634): calmodulin-2 [K02183]
* CALM1 (129065835): calmodulin-1 [K02183]
* CALML6 (129078752): calmodulin-like protein 6 [K02183]
* CALM3 (129082875): calmodulin-3 [K02183]
* 129084580: calmodulin-like [K02183]
* 129086576: calmodulin-alpha-like [K02183]
* CALML3 (129087301): calmodulin-like protein 3 [K02183]
* CASP3 (129064891): caspase-3 isoform X1 [K02187; EC 3.4.22.56]
* 129070485: cytochrome c oxidase subunit 4 [K02263]
* 129083132: cytochrome c oxidase subunit 4 [K02263]
* 129064218: cytochrome c oxidase subunit 5a [K02264]
* 129080578: cytochrome c oxidase subunit 5b [K02265]
* 129077999: cytochrome c oxidase subunit 6a [K02266]
* 129087477: cytochrome c oxidase subunit 6a [K02266]
* 129069210: cytochrome c oxidase subunit 6b [K02267]
* 129070176: cytochrome c oxidase subunit 6b [K02267]
* 129071519: cytochrome c oxidase subunit 6b [K02267]
* 129072246: cytochrome c oxidase subunit 6b [K02267]
* 129074723: cytochrome c oxidase subunit 6b [K02267]
* 129077881: cytochrome c oxidase subunit 6b [K02267]
* 129082512: cytochrome c oxidase subunit 6b [K02267]
* 129083194: cytochrome c oxidase subunit 6b [K02267]
* 129084242: cytochrome c oxidase subunit 6c [K02268]
* COX7A2L (129065908): cytochrome c oxidase subunit 7a [K02270]
* 129067112: cytochrome c oxidase subunit 7a [K02270]
* 129083211: cytochrome c oxidase subunit 7a [K02270]
* 129087868: cytochrome c oxidase subunit 7a [K02270]
* 129065349: cytochrome c oxidase subunit 7b [K02271]
* 129074346: cytochrome c oxidase subunit 7b [K02271]
* 129077717: cytochrome c oxidase subunit 7b [K02271]
* 129084869: cytochrome c oxidase subunit 7b [K02271]
* 129086072: cytochrome c oxidase subunit 7b [K02271]
* 129074665: cytochrome c oxidase subunit 7c [K02272]
* 129088401: cytochrome c oxidase subunit 7c [K02272]
* 129068626: cytochrome c oxidase subunit 8 [K02273]
* DAXX (129067363): death domain-associated protein 6 [K02308]
* PSMA1 (129080541): proteasome subunit alpha type-1 [K02725; EC 3.4.25.1]
* PSMA2 (129062962): proteasome subunit alpha type-2 [K02726; EC 3.4.25.1]
* PSMA3 (129066001): proteasome subunit alpha type-3 [K02727; EC 3.4.25.1]
* PSMA4 (129082584): proteasome subunit alpha type-4 [K02728; EC 3.4.25.1]
* PSMA5 (129063668): proteasome subunit alpha type-5 [K02729; EC 3.4.25.1]
* PSMA6 (129081886): proteasome subunit alpha type-6 isoform X1 [K02730; EC 3.4.25.1]
* PSMA7 (129070398): proteasome subunit alpha type-7 [K02731; EC 3.4.25.1]
* PSMA8 (129078868): proteasome subunit alpha-type 8 isoform X1 [K02731; EC 3.4.25.1]
* PSMB1 (129088087): proteasome subunit beta type-1 [K02732; EC 3.4.25.1]
* PSMB2 (129069303): proteasome subunit beta type-2 [K02734; EC 3.4.25.1]
* PSMB3 (129086975): proteasome subunit beta type-3 [K02735; EC 3.4.25.1]
* PSMB4 (129062376): proteasome subunit beta type-4 [K02736; EC 3.4.25.1]
* PSMB5 (129074040): proteasome subunit beta type-5 [K02737; EC 3.4.25.1]
* PSMB6 (129072336): proteasome subunit beta type-6 [K02738; EC 3.4.25.1]
* PSMB7 (129079275): proteasome subunit beta type-7 [K02739; EC 3.4.25.1]
* 129064336: ubiquitin-60S ribosomal protein L40-like [K02927]
* 129071299: ubiquitin-like [K02927]
* UBA52 (129074851): ubiquitin-60S ribosomal protein L40 [K02927]
* 129075535: LOW QUALITY PROTEIN: ubiquitin-60S ribosomal protein L40-like [K02927]
* 129076160: ubiquitin-60S ribosomal protein L40-like isoform X1 [K02927]
* 129076768: LOW QUALITY PROTEIN: ubiquitin-60S ribosomal protein L40-like [K02927]
* 129084707: ubiquitin-like [K02927]
* 129088062: ubiquitin-60S ribosomal protein L40-like [K02927]
* 129066831: ubiquitin-40S ribosomal protein S27a-like [K02977]
* 129067544: ubiquitin-40S ribosomal protein S27a-like [K02977]
* 129069454: LOW QUALITY PROTEIN: ubiquitin-40S ribosomal protein S27a-like [K02977]
* RPS27A (129072049): ubiquitin-40S ribosomal protein S27a [K02977]
* 129088211: ubiquitin-40S ribosomal protein S27a-like [K02977]
* PSMD2 (129077083): 26S proteasome non-ATPase regulatory subunit 2 [K03028]
* PSMD4 (129062287): 26S proteasome non-ATPase regulatory subunit 4 isoform X1 [K03029]
* 129074425: 26S proteasome regulatory subunit N10 [K03029]
* PSMD14 (129061831): 26S proteasome non-ATPase regulatory subunit 14 [K03030]
* 129075451: 26S proteasome regulatory subunit N12 [K03031]
* PSMD8 (129083233): 26S proteasome non-ATPase regulatory subunit 8 [K03031]
* PSMD1 (129069109): 26S proteasome non-ATPase regulatory subunit 1 [K03032]
* PSMD3 (129087043): 26S proteasome non-ATPase regulatory subunit 3 [K03033]
* PSMD12 (129070222): 26S proteasome non-ATPase regulatory subunit 12 [K03035]
* PSMD11 (129070262): 26S proteasome non-ATPase regulatory subunit 11 [K03036]
* PSMD6 (129088511): 26S proteasome non-ATPase regulatory subunit 6 isoform X1 [K03037]
* PSMD7 (129075229): 26S proteasome non-ATPase regulatory subunit 7 [K03038]
* PSMD13 (129073146): 26S proteasome non-ATPase regulatory subunit 13 [K03039]
* PSMC2 (129063103): 26S proteasome regulatory subunit 7 isoform X1 [K03061]
* 129079112: 26S proteasome regulatory subunit T1 [K03061]
* PSMC1 (129065838): 26S proteasome regulatory subunit 4 [K03062]
* 129075104: 26S proteasome regulatory subunit T2 [K03062]
* PSMC4 (129076643): 26S proteasome regulatory subunit 6B [K03063]
* PSMC6 (129066032): 26S proteasome regulatory subunit 10B [K03064]
* PSMC3 (129081429): 26S proteasome regulatory subunit 6A [K03065]
* PSMC5 (129070204): 26S proteasome regulatory subunit 8 [K03066]
* UBA1 (129065235): ubiquitin-like modifier-activating enzyme 1 [K03178; EC 6.2.1.45]
* EIF2S1 (129065952): eukaryotic translation initiation factor 2 subunit 1 [K03237]
* TXN2 (129071334): thioredoxin [K03671]
* TXN (129079358): thioredoxin [K03671]
* NDUFS1 (129080402): NADH-ubiquinone oxidoreductase 75 kDa subunit, mitochondrial [K03934; EC 7.1.1.2]
* NDUFS2 (129082090): NADH dehydrogenase [ubiquinone] iron-sulfur protein 2, mitochondrial [K03935; EC 7.1.1.2]
* NDUFS3 (129081425): NADH dehydrogenase [ubiquinone] iron-sulfur protein 3, mitochondrial [K03936; EC 7.1.1.2]
* NDUFS4 (129071966): NADH dehydrogenase [ubiquinone] iron-sulfur protein 4, mitochondrial [K03937]
* NDUFS5 (129069068): NADH dehydrogenase [ubiquinone] iron-sulfur protein 5 [K03938]
* NDUFS6 (129074405): NADH dehydrogenase [ubiquinone] iron-sulfur protein 6, mitochondrial [K03939]
* NDUFS7 (129080072): NADH dehydrogenase [ubiquinone] iron-sulfur protein 7, mitochondrial isoform X1 [K03940; EC 7.1.1.2]
* NDUFS8 (129068340): NADH dehydrogenase [ubiquinone] iron-sulfur protein 8, mitochondrial [K03941; EC 7.1.1.2]
* NDUFV1 (129068534): NADH dehydrogenase [ubiquinone] flavoprotein 1, mitochondrial [K03942; EC 7.1.1.2]
* NDUFV2 (129081681): NADH dehydrogenase [ubiquinone] flavoprotein 2, mitochondrial [K03943; EC 7.1.1.2]
* NDUFV3 (129074799): NADH dehydrogenase [ubiquinone] flavoprotein 3, mitochondrial isoform X1 [K03944]
* NDUFA1 (129076111): NADH dehydrogenase [ubiquinone] 1 alpha subcomplex subunit 1 [K03945]
* NDUFA2 (129066622): NADH dehydrogenase [ubiquinone] 1 alpha subcomplex subunit 2 [K03946]
* 129073794: NADH dehydrogenase (ubiquinone) 1 alpha subcomplex subunit 3 [K03947]
* NDUFA3 (129081580): NADH dehydrogenase [ubiquinone] 1 alpha subcomplex subunit 3 [K03947]
* 129062810: NADH dehydrogenase (ubiquinone) 1 alpha subcomplex subunit 4 [K03948]
* 129062895: NADH dehydrogenase (ubiquinone) 1 alpha subcomplex subunit 4 [K03948]
* COXFA4 (129062966): cytochrome c oxidase subunit NDUFA4 [K03948]
* COXFA4L2 (129075808): NADH dehydrogenase [ubiquinone] 1 alpha subcomplex subunit 4-like 2 [K03948]
* NDUFA5 (129063510): NADH dehydrogenase [ubiquinone] 1 alpha subcomplex subunit 5 [K03949]
* NDUFA6 (129077877): NADH dehydrogenase [ubiquinone] 1 alpha subcomplex subunit 6 [K03950]
* 129075999: NADH dehydrogenase (ubiquinone) 1 alpha subcomplex subunit 7 [K03951]
* NDUFA7 (129078572): NADH dehydrogenase [ubiquinone] 1 alpha subcomplex subunit 7 [K03951]
* NDUFA8 (129079300): NADH dehydrogenase [ubiquinone] 1 alpha subcomplex subunit 8 [K03952]
* NDUFA9 (129074234): NADH dehydrogenase [ubiquinone] 1 alpha subcomplex subunit 9, mitochondrial [K03953]
* NDUFA10 (129068255): NADH dehydrogenase [ubiquinone] 1 alpha subcomplex subunit 10, mitochondrial isoform X1 [K03954]
* NDUFAB1 (129076737): acyl carrier protein, mitochondrial [K03955]
* NDUFA11 (129061573): NADH dehydrogenase [ubiquinone] 1 alpha subcomplex subunit 11 [K03956]
* NDUFB1 (129065821): NADH dehydrogenase [ubiquinone] 1 beta subcomplex subunit 1 [K03957]
* NDUFB2 (129063444): NADH dehydrogenase [ubiquinone] 1 beta subcomplex subunit 2, mitochondrial [K03958]
* 129062202: NADH dehydrogenase (ubiquinone) 1 beta subcomplex subunit 3 [K03959]
* NDUFB3 (129080430): NADH dehydrogenase [ubiquinone] 1 beta subcomplex subunit 3 [K03959]
* NDUFB4 (129071855): NADH dehydrogenase [ubiquinone] 1 beta subcomplex subunit 4 [K03960]
* 129080483: NADH dehydrogenase (ubiquinone) 1 beta subcomplex subunit 4 [K03960]
* NDUFB5 (129076733): NADH dehydrogenase [ubiquinone] 1 beta subcomplex subunit 5, mitochondrial [K03961]
* 129073965: NADH dehydrogenase (ubiquinone) 1 beta subcomplex subunit 6 [K03962]
* NDUFB6 (129078219): NADH dehydrogenase [ubiquinone] 1 beta subcomplex subunit 6 [K03962]
* NDUFB7 (129061437): NADH dehydrogenase [ubiquinone] 1 beta subcomplex subunit 7 [K03963]
* NDUFB8 (129077119): NADH dehydrogenase [ubiquinone] 1 beta subcomplex subunit 8, mitochondrial [K03964]
* NDUFB9 (129084321): NADH dehydrogenase [ubiquinone] 1 beta subcomplex subunit 9 [K03965]
* NDUFB10 (129083592): NADH dehydrogenase [ubiquinone] 1 beta subcomplex subunit 10 [K03966]
* NDUFC1 (129062244): NADH dehydrogenase [ubiquinone] 1 subunit C1, mitochondrial [K03967]
* NDUFC2 (129072781): NADH dehydrogenase [ubiquinone] 1 subunit C2 [K03968]
* DRD1 (129068177): D(1A) dopamine receptor [K04144]
* DRD2 (129086038): D(2) dopamine receptor [K04145]
* GPR37 (129062786): prosaposin receptor GPR37 [K04243]
* ADORA2A (129086230): adenosine receptor A2a [K04266]
* PRKACA (129061554): cAMP-dependent protein kinase catalytic subunit alpha [K04345; EC 2.7.11.11]
* PRKACB (129065641): cAMP-dependent protein kinase catalytic subunit beta isoform X1 [K04345; EC 2.7.11.11]
* ATF4 (129077836): cyclic AMP-dependent transcription factor ATF-4 [K04374]
* MAPT (129071577): microtubule-associated protein tau isoform X1 [K04380]
* CASP9 (129075586): caspase-9 [K04399; EC 3.4.22.62]
* MAP3K5 (129067800): mitogen-activated protein kinase kinase kinase 5 [K04426; EC 2.7.11.25]
* MAPK9 (129065007): mitogen-activated protein kinase 9 isoform X1 [K04440; EC 2.7.11.24]
* MAPK8 (129069687): mitogen-activated protein kinase 8 isoform X1 [K04440; EC 2.7.11.24]
* MAPK10 (129085376): mitogen-activated protein kinase 10 isoform X1 [K04440; EC 2.7.11.24]
* TP53 (129072290): cellular tumor antigen p53 [K04451]
* DDIT3 (129075812): DNA damage-inducible transcript 3 protein [K04452]
* CAMK2D (129062638): calcium/calmodulin-dependent protein kinase type II subunit delta isoform X1 [K04515; EC 2.7.11.17]
* CAMK2A (129066548): calcium/calmodulin-dependent protein kinase type II subunit alpha isoform X1 [K04515; EC 2.7.11.17]
* CAMK2B (129068934): calcium/calmodulin-dependent protein kinase type II subunit beta isoform X1 [K04515; EC 2.7.11.17]
* CAMK2G (129069869): calcium/calmodulin-dependent protein kinase type II subunit gamma isoform X1 [K04515; EC 2.7.11.17]
* SNCA (129085354): alpha-synuclein [K04528]
* 129065346: ubiquitin-conjugating enzyme E2 L3 [K04552; EC 2.3.2.23]
* 129073953: ubiquitin-conjugating enzyme E2 L3 [K04552; EC 2.3.2.23]
* 129078846: ubiquitin-conjugating enzyme E2 L3 [K04552; EC 2.3.2.23]
* 129079903: ubiquitin-conjugating enzyme E2 L3 [K04552; EC 2.3.2.23]
* UBE2L3 (129086333): ubiquitin-conjugating enzyme E2 L3 [K04552; EC 2.3.2.23]
* UBE2L6 (129062605): ubiquitin/ISG15-conjugating enzyme E2 L6 [K04553; EC 2.3.2.23]
* UBE2J2 (129079274): ubiquitin-conjugating enzyme E2 J2 [K04554; EC 2.3.2.23]
* UBE2G2 (129075092): ubiquitin-conjugating enzyme E2 G2 [K04555; EC 2.3.2.23]
* PRKN (129088228): E3 ubiquitin-protein ligase parkin [K04556; EC 2.3.2.31]
* SEPTIN5 (129086223): septin-5 isoform X1 [K04557]
* SNCAIP (129083876): synphilin-1 [K04558]
* SOD1 (129074132): superoxide dismutase [Cu-Zn] [K04565; EC 1.15.1.1]
* BCL2L1 (129070790): bcl-2-like protein 1 isoform X1 [K04570]
* GNAI1 (129063302): guanine nucleotide-binding protein G(i) subunit alpha-1 [K04630]
* GNAI3 (129063882): guanine nucleotide-binding protein G(i) subunit alpha-3 [K04630]
* GNAI2 (129087786): guanine nucleotide-binding protein G(i) subunit alpha-2 [K04630]
* GNAS (129070595): guanine nucleotide-binding protein G(s) subunit alpha isoforms XLas isoform X1 [K04632]
* 129070597: neuroendocrine secretory protein 55-like [K04632]
* GNAL (129081669): guanine nucleotide-binding protein G(olf) subunit alpha isoform X1 [K04633]
* ITPR1 (129087685): inositol 1,4,5-trisphosphate receptor type 1 isoform X1 [K04958]
* ITPR2 (129084965): inositol 1,4,5-trisphosphate receptor type 2 [K04959]
* ITPR3 (129067386): inositol 1,4,5-trisphosphate receptor type 3 [K04960]
* RYR3 (129064384): LOW QUALITY PROTEIN: ryanodine receptor 3 [K04963]
* SLC6A3 (129074725): LOW QUALITY PROTEIN: sodium-dependent dopamine transporter [K05036]
* UCHL1 (129077648): LOW QUALITY PROTEIN: ubiquitin carboxyl-terminal hydrolase isozyme L1 [K05611; EC 3.4.19.12]
* NFE2L2 (129061765): nuclear factor erythroid 2-related factor 2 isoform X1 [K05638]
* PARK7 (129075687): Parkinson disease protein 7 [K05687; EC 3.5.1.124]
* PINK1 (129069140): serine/threonine-protein kinase PINK1, mitochondrial [K05688; EC 2.7.11.1]
* VDAC1 (129066687): voltage-dependent anion-selective channel protein 1 [K05862]
* SLC25A31 (129061237): ADP/ATP translocase 4 [K05863]
* 129062855: ADP\/ATP translocase 3-like [K05863]
* 129064550: ADP\/ATP translocase 2-like [K05863]
* SLC25A4 (129064887): ADP/ATP translocase 1 [K05863]
* 129069951: ADP\/ATP translocase 2-like [K05863]
* SLC25A5 (129076152): ADP/ATP translocase 2 [K05863]
* SLC25A6 (129079754): ADP/ATP translocase 3 [K05863]
* 129083503: LOW QUALITY PROTEIN: ADP\/ATP translocase 2-like [K05863]
* 129085704: LOW QUALITY PROTEIN: ADP\/ATP translocase 2-like [K05863]
* MFN2 (129075648): mitofusin-2 [K06030; EC 3.6.5.-]
* ADRM1 (129073845): proteasomal ubiquitin receptor ADRM1 [K06691]
* PSMD9 (129087283): 26S proteasome non-ATPase regulatory subunit 9 [K06693]
* 129073196: LOW QUALITY PROTEIN: tubulin alpha chain-like [K07374]
* 129080325: tubulin alpha-1D chain [K07374]
* 129080327: LOW QUALITY PROTEIN: tubulin alpha-4A chain-like [K07374]
* 129080851: tubulin alpha-1A chain-like [K07374]
* TUBA8 (129080992): tubulin alpha-8 chain [K07374]
* TUBA1C (129084868): tubulin alpha-1C chain [K07374]
* 129084870: tubulin alpha-1A chain [K07374]
* 129084873: tubulin alpha-1B chain [K07374]
* TUBAL3 (129084896): tubulin alpha chain-like 3 [K07374]
* 129086316: LOW QUALITY PROTEIN: tubulin alpha-3 chain-like [K07374]
* 129086325: tubulin alpha-3 chain [K07374]
* TUBB4A (129061558): tubulin beta-4A chain [K07375]
* TUBB (129067295): tubulin beta chain [K07375]
* TUBB3 (129068170): tubulin beta-3 chain [K07375]
* TUBB1 (129070405): tubulin beta-1 chain [K07375]
* TUBB4B (129079143): tubulin beta-4B chain [K07375]
* TUBB6 (129081661): tubulin beta-6 chain isoform X1 [K07375]
* 129085542: LOW QUALITY PROTEIN: tubulin beta-2B chain-like [K07375]
* 129085543: LOW QUALITY PROTEIN: tubulin beta-2A chain-like [K07375]
* ADCY5 (129071827): adenylate cyclase type 5 [K08045; EC 4.6.1.1]
* SLC18A1 (129074867): chromaffin granule amine transporter isoform X1 [K08155]
* SLC18A2 (129077203): synaptic vesicular amine transporter [K08155]
* HTRA2 (129086785): serine protease HTRA2, mitochondrial [K08669; EC 3.4.21.108]
* 129062822: cytochrome c [K08738]
* 129082218: cytochrome c [K08738]
* 129083450: cytochrome c [K08738]
* 129084433: cytochrome c [K08738]
* UBB (129068786): polyubiquitin-B [K08770]
* UBC (129087151): LOW QUALITY PROTEIN: polyubiquitin-C [K08770]
* LRRK2 (129084928): leucine-rich repeat serine/threonine-protein kinase 2 [K08844; EC 2.7.11.1]
* ERN1 (129070208): serine/threonine-protein kinase/endoribonuclease IRE1 isoform X1 [K08852; EC 2.7.11.1, 3.1.26.-]
* EIF2AK3 (129085559): LOW QUALITY PROTEIN: eukaryotic translation initiation factor 2-alpha kinase 3 [K08860; EC 2.7.11.1]
* XBP1 (129087130): LOW QUALITY PROTEIN: X-box-binding protein 1 [K09027]
* ATF6 (129082078): cyclic AMP-dependent transcription factor ATF-6 alpha isoform X1 [K09054]
* TRAP1 (129083640): heat shock protein 75 kDa, mitochondrial isoform X1 [K09488]
* HSPA5 (129079269): endoplasmic reticulum chaperone BiP [K09490; EC 5.6.1.10]
* PPIF (129069841): peptidyl-prolyl cis-trans isomerase F, mitochondrial [K09565; EC 5.2.1.8]
* KIF5C (129061932): kinesin heavy chain [K10396; EC 5.6.1.3]
* KIF5A (129075817): kinesin heavy chain [K10396; EC 5.6.1.3]
* KIF5B (129077757): kinesin-1 heavy chain isoform X1 [K10396; EC 5.6.1.3]
* KLC1 (129066220): kinesin light chain 1 isoform X1 [K10407]
* KLC4 (129067468): kinesin light chain 4 isoform X1 [K10407]
* KLC2 (129068558): kinesin light chain 2 isoform X1 [K10407]
* KLC3 (129082857): kinesin light chain 3 [K10407]
* KEAP1 (129061548): kelch-like ECH-associated protein 1 [K10456]
* UBE2G1 (129072373): ubiquitin-conjugating enzyme E2 G1 [K10575; EC 2.3.2.23]
* UBA7 (129087803): ubiquitin-like modifier-activating enzyme 7 [K10698; EC 6.2.1.45]
* SEM1 (129063442): 26S proteasome complex subunit SEM1 [K10881]
* 129063038: NADH dehydrogenase (ubiquinone) 1 beta subcomplex subunit 11 [K11351]
* NDUFB11 (129065242): NADH dehydrogenase [ubiquinone] 1 beta subcomplex subunit 11, mitochondrial [K11351]
* NDUFA12 (129071413): NADH dehydrogenase [ubiquinone] 1 alpha subcomplex subunit 12 [K11352]
* NDUFA13 (129075001): NADH dehydrogenase [ubiquinone] 1 alpha subcomplex subunit 13 [K11353]
* SLC39A1 (129062389): zinc transporter ZIP1 [K14709]
* SLC39A2 (129064125): LOW QUALITY PROTEIN: zinc transporter ZIP2 [K14709]
* 129074075: zinc transporter ZIP2-like [K14709]
* SLC39A3 (129081065): zinc transporter ZIP3 [K14709]
* SLC39A4 (129084387): zinc transporter ZIP4 [K14710]
* SLC39A5 (129076020): zinc transporter ZIP5 [K14711]
* SLC39A6 (129078680): zinc transporter ZIP6 [K14712]
* SLC39A7 (129067368): zinc transporter SLC39A7 [K14713]
* SLC39A8 (129085323): metal cation symporter ZIP8 [K14714]
* SLC39A9 (129065934): zinc transporter ZIP9 [K14715]
* 129074380: LOW QUALITY PROTEIN: zinc transporter ZIP9-like [K14715]
* SLC39A10 (129065461): zinc transporter ZIP10 [K14716]
* SLC39A11 (129070251): zinc transporter ZIP11 isoform X1 [K14717]
* SLC39A12 (129084326): zinc transporter ZIP12 isoform X1 [K14718]
* SLC39A13 (129081511): zinc transporter ZIP13 isoform X1 [K14719]
* SLC39A14 (129075008): metal cation symporter ZIP14 isoform X1 [K14720]
* 129067084: voltage-dependent anion channel protein 2 [K15040]
* VDAC2 (129069854): voltage-dependent anion-selective channel protein 2 [K15040]
* 129071050: voltage-dependent anion channel protein 2 [K15040]
* VDAC3 (129064788): voltage-dependent anion-selective channel protein 3 isoform X1 [K15041]
* 129075491: voltage-dependent anion channel protein 3 [K15041]
* 129075707: voltage-dependent anion channel protein 3 [K15041]
* MCU (129069891): calcium uniporter protein, mitochondrial isoform X1 [K20858]
* DUSP1 (129066477): dual specificity protein phosphatase 1 [K21278; EC 3.1.3.16, 3.1.3.48]
* MFN1 (129076652): mitofusin-1 [K21356; EC 3.6.5.-]
* SLC11A2 (129084847): natural resistance-associated macrophage protein 2 isoform X1 [K21398]
